Target: Ces2h
Organism: Mus musculus (translated from human by orthology)
Evidence: text mining, prediction, high-throughput screens or automatic expansion of pathway diagrams; not curated as such by hand
Identifier: F6Z9B9

Text-mined or predicted regulation:
1. Hnf4a (Hepatocyte nuclear factor 4-alpha) induces transcription of Ces2h [ExTRI, PAZAR, DoRothEA confidence D; PMID 16527247]
2. Nr0b2 (Nuclear receptor subfamily 0 group B member 2) induces transcription of Ces2h [ExTRI; PMID 16527247]
3. Sp1 induces transcription of Ces2h [ExTRI; PMID 15283701]
4. Sp3 (Transcription factor Sp3) induces transcription of Ces2h [ExTRI; PMID 15283701]
5. Tp53 (Cellular tumor antigen p53) induces transcription of Ces2h [ExTRI; PMID 16963839]
6. Usf1 (Upstream stimulatory factor 1) induces transcription of Ces2h [ExTRI; PMID 15283701]
7. Transcription factors without a cited paper, each regulates transcription of Ces2h: Ctcf, Egr1 [PAZAR, DoRothEA confidence D]; Fos [HOCOMOCO, PAZAR, DoRothEA confidence C]